# ATP synthase subunit alpha, mitochondrial (blw, UniProt Q9W1Z7)

Organism: Drosophila melanogaster

## Function
Mitochondrial membrane ATP synthase (F(1)F(0) ATP synthase or Complex V) produces ATP from ADP in the presence of a proton gradient across the membrane which is generated by electron transport complexes of the respiratory chain. F-type ATPases consist of two structural domains, F(1) - containing the extramembraneous catalytic core, and F(0) - containing the membrane proton channel, linked together by a central stalk and a peripheral stalk. During catalysis, ATP synthesis in the catalytic domain of F(1) is coupled via a rotary mechanism of the central stalk subunits to proton translocation. Subunits alpha and beta form the catalytic core in F(1). Rotation of the central stalk against the surrounding alpha(3)beta(3) subunits leads to hydrolysis of ATP in three separate catalytic sites on the beta subunits. Subunit alpha does not bear the catalytic high-affinity ATP-binding sites (By similarity).